Tyrosine, Tryptophan, and Phenylalanine Metabolism in Selenomonas artemidis DSM 19719
Subsystem of EMBL GEMs Selenomonas artemidis DSM 19719, a genome-scale metabolic model of Selenomonas artemidis DSM 19719. It holds 20 reactions and 22 genes.
The model file names no subsystems; reactions are grouped by the subsystem or pathway that their identifiers have in BiGG, VMH, KEGG or MetaCyc, so a group may be only a fragment of its pathway.

- D-Erythrose 4-phosphate + H2O + Phosphoenolpyruvate => 2-Dehydro-3-deoxy-D-arabino-heptonate 7-phosphate + Phosphate in the cytosol. 3-deoxy-D-arabino-heptulosonate 7-phosphate synthetase (EC 2.5.1.54), encoded by WP_026762025.1 or WP_026762199.1.
- 2-Dehydro-3-deoxy-D-arabino-heptonate 7-phosphate => 3-Dehydroquinate + Phosphate in the cytosol. 3-dehydroquinate synthase (EC 4.2.3.4), encoded by WP_026761707.1 or WP_026762034.1.
- 3-Dehydroquinate => 3-Dehydroshikimate + H2O in the cytosol. 3-dehydroquinate dehydratase, irreversible (EC 4.2.1.10), encoded by WP_009348933.1.
- 3-Dehydroshikimate + H+ + Nicotinamide adenine dinucleotide phosphate - reduced <=> Nicotinamide adenine dinucleotide phosphate + Shikimate in the cytosol. Shikimate dehydrogenase (EC 1.1.1.282), encoded by WP_026761872.1.
- ATP + Shikimate => ADP + H+ + Shikimate 5-phosphate in the cytosol. Shikimate kinase (EC 2.7.1.71), encoded by WP_009349595.1.
- Phosphoenolpyruvate + Shikimate 5-phosphate <=> 5-O-(1-Carboxyvinyl)-3-phosphoshikimate + Phosphate in the cytosol. 3-phosphoshikimate 1-carboxyvinyltransferase (EC 2.5.1.19), encoded by WP_026761771.1.
- 5-O-(1-Carboxyvinyl)-3-phosphoshikimate => Chorismate + Phosphate in the cytosol. Chorismate synthase (EC 4.2.3.5), encoded by WP_009349594.1.
- Chorismate + L-Glutamine => Anthranilate + L-Glutamate + H+ + Pyruvate in the cytosol. Anthranilate synthase (EC 4.1.3.27), encoded by WP_026762321.1 or WP_026762322.1 or (WP_026762321.1 and WP_026762322.1).
- Anthranilate + 5-Phospho-alpha-D-ribose 1-diphosphate => Diphosphate + N-(5-Phospho-D-ribosyl)anthranilate in the cytosol. Anthranilate phosphoribosyltransferase (EC 2.4.2.18), encoded by WP_026761922.1 or WP_026762321.1 or WP_026762322.1.
- N-(5-Phospho-D-ribosyl)anthranilate => 1-(2-Carboxyphenylamino)-1-deoxy-D-ribulose 5-phosphate in the cytosol. Phosphoribosylanthranilate isomerase (irreversible) (EC 5.3.1.24), encoded by WP_026762113.1.
- 1-(2-Carboxyphenylamino)-1-deoxy-D-ribulose 5-phosphate + H+ => C'-(3-Indolyl)-glycerol 3-phosphate + CO2 + H2O in the cytosol. Indole-3-glycerol-phosphate synthase (EC 4.1.1.48), encoded by WP_009349186.1 or WP_026762321.1.
- C'-(3-Indolyl)-glycerol 3-phosphate + L-Serine => Glyceraldehyde 3-phosphate + H2O + L-Tryptophan in the cytosol. Tryptophan synthase (indoleglycerol phosphate) (EC 4.2.1.20), encoded by WP_026762111.1 and WP_026762112.1.
- C'-(3-Indolyl)-glycerol 3-phosphate => Glyceraldehyde 3-phosphate + Indole in the cytosol. Tryptophan synthase (indoleglycerol phosphate) (EC 4.2.1.20), encoded by WP_026762111.1.
- Indole + L-Serine => H2O + L-Tryptophan in the cytosol. Tryptophan synthase (indole) (EC 4.2.1.20), encoded by WP_026762112.1.
- 2-Oxoglutarate + L-Phenylalanine <=> L-Glutamate + Phenylpyruvate in the cytosol. Phenylalanine transaminase (EC 2.6.1.9), encoded by WP_026761492.1 or WP_026761847.1.
- 2-Oxoglutarate + L-Tyrosine <=> 3-(4-Hydroxyphenyl)pyruvate + L-Glutamate in the cytosol. Tyrosine transaminase (EC 2.6.1.1, 2.6.1.5, 2.6.1.57), encoded by WP_026761492.1 or WP_026761847.1.
- Coenzyme A + Phenylpyruvate + Ferredoxin (oxidized form 4:2) <=> CO2 + H+ + Phenylacetyl-CoA + Ferredoxin (reduced form 4:2) in the cytosol. Indolepyruvate ferredoxin oxidoreductase (phenylpyvurate), no gene assigned.
- Chorismate => Prephenate in the cytosol. Chorismate mutase (EC 5.4.99.5), encoded by WP_009349326.1 or WP_026761867.1 or WP_026762026.1 or WP_026762199.1.
- Nicotinamide adenine dinucleotide + Prephenate => 3-(4-Hydroxyphenyl)pyruvate + CO2 + Nicotinamide adenine dinucleotide - reduced in the cytosol. Prephenate dehydrogenase (EC 1.3.1.12), encoded by WP_026762198.1.
- H+ + Prephenate => CO2 + H2O + Phenylpyruvate in the cytosol. Prephenate dehydratase (EC 4.2.1.91), encoded by WP_026762026.1.